SEMA3A: predicted functional interactions
Reactome functional interaction network. Organism: Homo sapiens.

SEMA3A has a predicted functional interaction (classifier score) with PLXNB1 (0.90), SEMA3C (0.91), SEMA3F (0.92).